[NiFe] hydrogenase maturation in Campylobacter geochelonis

Class: Protein modification. Proteins placed by automatic annotation (unreviewed entries).

Member. Genes: hypF (ERS672216_01707, A0A128EKU4)
  C-terminal L-cysteinyl-[HypE protein] + carbamoyl phosphate + ATP + H2O = C-terminal S-carboxamide-L-cysteinyl-[HypE protein] + AMP + phosphate + diphosphate + H(+) [RHEA:55636]
